Pathway: Base excision repair - Bacillus pacificus
KEGG pathway bpac03410
Organism: Bacillus pacificus (Prokaryotes > Bacteria > Bacilli > Bacillus)
Derived from the reference map by orthology, which does not show that the pathway is active here.
Only part of this genome's gene assignments is listed here.
Class: Genetic Information Processing > Replication and repair

## Genes
* LMD38_05555: deoxyribonuclease IV [K01151; EC 3.1.21.2]
* LMD38_08410: DNA-3-methyladenine glycosylase [K01247; EC 3.2.2.21]
* LMD38_23710: DNA-3-methyladenine glycosylase [K01247; EC 3.2.2.21]
* ligA (LMD38_24375): NAD-dependent DNA ligase LigA [K01972; EC 6.5.1.2]
* polA (LMD38_03990): DNA polymerase I [K02335; EC 2.7.7.7]
* mutY (LMD38_23540): A/G-specific adenine glycosylase [K03575; EC 3.2.2.31]
* LMD38_26860: uracil-DNA glycosylase [K03648; EC 3.2.2.27]
* LMD38_21660: DNA-3-methyladenine glycosylase [K03652; EC 3.2.2.21]
* recJ (LMD38_04445): single-stranded-DNA-specific exonuclease [K07462; EC 3.1.-.-]
* recJ (LMD38_04955): single-stranded-DNA-specific exonuclease [K07462; EC 3.1.-.-]
* mutM (LMD38_03995): DNA-formamidopyrimidine glycosylase [K10563; EC 3.2.2.23, 4.2.99.18]
* nth (LMD38_18615): endonuclease III [K10773; EC 3.2.2.-, 4.2.99.18]
* LMD38_18705: uracil-DNA glycosylase [K21929; EC 3.2.2.27]
